TCA cycle in Curtobacterium ammoniigenes NBRC 101786
Subsystem of EMBL GEMs Curtobacterium ammoniigenes NBRC 101786, a genome-scale metabolic model of Curtobacterium ammoniigenes NBRC 101786. It holds 3 reactions and 2 genes.
The model file names no subsystems; reactions are grouped by the subsystem or pathway that their identifiers have in BiGG, VMH, KEGG or MetaCyc, so a group may be only a fragment of its pathway.

- ATP + Bicarbonate + Pyruvate → ADP + H+ + Oxaloacetate + Phosphate in the cytosol. Pyruvate carboxylase (EC 6.4.1.1), encoded by WP_066519873.1 or WP_066520564.1.
- NAD+ + Dihydrolipoamide → H+ + NADH + Lipoamide in the cytosol. Pyruvate dehydrogenase (dihydrolipoamide dehydrogenase) reversible (EC 1.8.1.4), no gene assigned.
- 2-Oxoglutarate + H+ + Lipoamide ⇌ CO2 + S Succinyldihydrolipoamide in the cytosol. Oxoglutarate dehydrogenase (lipoamide) (EC 1.2.4.2), no gene assigned.